One subsystem of AGORA2 Dorea formicigenerans ERR1204069, a genome-scale metabolic model of Dorea formicigenerans ERR1204069, version 2.01: 3 reactions and 4 genes.

- Acetyl-CoA + ATP + Bicarbonate -> ADP + H+ + Malonyl-CoA + phosphate in the cytosol. Acetyl Coenzyme A Carboxylase (EC 6.4.1.2), encoded by ERR1204069.contigs.RAST.CDS.2043. Rhea 11311; KEGG R00742; MetaNetX MNXR95219.
- acyl carrier protein + Malonyl-CoA <-> CoA + Malonyl-[acyl-carrier protein] in the cytosol. Malonyl Coenzyme A-Acp Transacylase (EC 2.3.1.85), encoded by ERR1204069.contigs.RAST.CDS.2223. MetaNetX MNXR35619.
- acyl carrier protein + Acetyl-CoA <-> Acetyl-ACP + CoA in the cytosol. Acetyl Coenzyme A Acp Transacylase (EC 2.3.1.38), encoded by ERR1204069.contigs.RAST.CDS.2225 and ERR1204069.contigs.RAST.CDS.2220. MetaNetX MNXR35617.

Genes: ERR1204069.contigs.RAST.CDS.2043, ERR1204069.contigs.RAST.CDS.2225, ERR1204069.contigs.RAST.CDS.2220, ERR1204069.contigs.RAST.CDS.2223

Subsystem: Fatty acid oxidation